Organism: Kitasatospora cheerisanensis KCTC 2395. Proteins placed by automatic annotation (unreviewed entries).

Member: glutamate--cysteine ligase (EC 6.3.2.2). Genes: egtA (KCH_66330, A0A066YUH4)
  L-cysteine + L-glutamate + ATP = gamma-L-glutamyl-L-cysteine + ADP + phosphate + H(+) [RHEA:13285]
Member: L-histidine N(alpha)-methyltransferase (EC 2.1.1.44). Genes: egtD (KCH_66290, A0A066YU24)
  L-histidine + 3 S-adenosyl-L-methionine = hercynine + 3 S-adenosyl-L-homocysteine + 3 H(+) [RHEA:38471]
Member: gamma-glutamyl hercynylcysteine S-oxide synthase (EC 1.14.99.50). Genes: egtB (KCH_66310, A0A066YJC7)
  gamma-L-glutamyl-L-cysteine + hercynine + O2 = gamma-L-glutamyl-hercynylcysteine S-oxide + H2O [RHEA:42672]

Pathway: ergothioneine biosynthesis (amino-acid biosynthesis) in Kitasatospora cheerisanensis KCTC 2395.
